Pathway: Caprolactam degradation - Methylobacterium mesophilicum
KEGG pathway mmes00930
Organism: Methylobacterium mesophilicum (Prokaryotes > Bacteria > Alphaproteobacteria > Methylobacterium)
Derived from the reference map by orthology, which does not show that the pathway is active here.
Class: Metabolism > Xenobiotics biodegradation and metabolism

## Reactions
  epsilon-Caprolactone => 6-Hydroxyhexanoic acid. epsilon-Caprolactone + H2O <=> 6-Hydroxyhexanoic acid (R03751, EC 3.1.1.17). Catalysed by gluconolactonase: MMSR116_06450, MMSR116_06470, MMSR116_11665, MMSR116_12600, MMSR116_23590, MMSR116_27920.
  Adipyl-CoA => 5-Carboxy-2-pentenoyl-CoA. Adipyl-CoA + FAD <=> 5-Carboxy-2-pentenoyl-CoA + FADH2 (R06943, EC 1.3.99.-). Catalysed by acyl-CoA dehydrogenase: MMSR116_31200.
  5-Carboxy-2-pentenoyl-CoA => (3S)-3-Hydroxyadipyl-CoA. 5-Carboxy-2-pentenoyl-CoA + H2O <=> (3S)-3-Hydroxyadipyl-CoA (R06942, EC 4.2.1.17). Catalysed by enoyl-CoA hydratase: MMSR116_25910; 3-hydroxyacyl-CoA dehydrogenase / enoyl-CoA hydratase / 3-hydroxybutyryl-CoA epimerase: MMSR116_10700.
  (3S)-3-Hydroxyadipyl-CoA => 3-Oxoadipyl-CoA. (3S)-3-Hydroxyadipyl-CoA + NAD+ <=> 3-Oxoadipyl-CoA + NADH + H+ (R06941, EC 1.1.1.35). Catalysed by 3-hydroxyacyl-CoA dehydrogenase / enoyl-CoA hydratase / 3-hydroxybutyryl-CoA epimerase: MMSR116_10700.
  Cyclohexyl isocyanide => N-Cyclohexylformamide. N-Cyclohexylformamide <=> Cyclohexyl isocyanide + H2O (R05771, EC 4.2.1.103). Catalysed by cyclohexyl-isocyanide hydratase: MMSR116_01165, MMSR116_12260.

## Compounds on the reference map, across all species
Cyclohexanone; Cyclohexylamine; Cyclohexanol; 2-Hydroxycyclohexan-1-one; N-(6-Aminohexanoyl)-6-aminohexanoate; epsilon-Caprolactone; 3-Oxoadipyl-CoA; 6-Aminohexanoate; Cyclohexylsulfamate; 6-Hydroxyhexan-6-olide; trans-1,2-Cyclohexanediol; 1,8-Diazacyclotetradecane-2,9-dione; Adipate semialdehyde; 6-Hydroxyhexanoic acid; Adipate; Cyclohexane-1,2-dione; epsilon-Caprolactam; Cyclohexane; N-Cyclohexylformamide; Cyclohexyl isocyanide; cis-1,2-Cyclohexanediol; Adipyl-CoA; 5-Carboxy-2-pentenoyl-CoA; (3S)-3-Hydroxyadipyl-CoA; [N-(6-Aminohexanoyl)]n; 6-Aminohexanoate cyclic oligomer

## Related pathways
  Benzoate degradation
